Protein biosynthesis > organelle machinery > plastidial ribosome > large ribosomal subunit proteome > component psRPL34
Punica granatum, MapMan bin assignment (PLAZA 5.0)

Identifier: 17.7.2.1.29
Parent bin: Protein biosynthesis > organelle machinery > plastidial ribosome > large ribosomal subunit proteome

Genes assigned to this bin (2):
- PGR004G0539
- PGR004G0737
